N-acetylneuraminate degradation in Jiangella alkaliphila

Class: Amino-sugar metabolism. Proteins placed by automatic annotation (unreviewed entries).

Sub-pathway: D-fructose 6-phosphate from N-acetylneuraminate
Step 3 of 5: N-acylglucosamine-6-phosphate 2-epimerase (EC 5.1.3.9). Genes: SAMN04488563_0724 (A0A1H2GXE3)
  an N-acyl-D-glucosamine 6-phosphate = an N-acyl-D-mannosamine 6-phosphate [RHEA:23932]
